Organism: Corynebacterium oculi. Proteins placed by automatic annotation (unreviewed entries).

Sub-pathway: dimethylallyl diphosphate from (2E)-4-hydroxy-3-methylbutenyl diphosphate
Step 1 of 1: 4-hydroxy-3-methylbut-2-enyl diphosphate reductase (EC 1.17.7.4). Genes: ispH (Cocul_01748, A0A0Q0U832)
  isopentenyl diphosphate + 2 oxidized [2Fe-2S]-[ferredoxin] + H2O = (2E)-4-hydroxy-3-methylbut-2-enyl diphosphate + 2 reduced [2Fe-2S]-[ferredoxin] + 2 H(+) [RHEA:24488]
  dimethylallyl diphosphate + 2 oxidized [2Fe-2S]-[ferredoxin] + H2O = (2E)-4-hydroxy-3-methylbut-2-enyl diphosphate + 2 reduced [2Fe-2S]-[ferredoxin] + 2 H(+) [RHEA:24825]

Sub-pathway: dimethylallyl diphosphate from isopentenyl diphosphate
Step 1 of 1: isopentenyl-diphosphate Delta-isomerase (EC 5.3.3.2). Genes: idi (Cocul_00229, A0A0Q1AEJ4)
  isopentenyl diphosphate = dimethylallyl diphosphate [RHEA:23284]

Pathway: dimethylallyl diphosphate biosynthesis (isoprenoid biosynthesis) in Corynebacterium oculi.
